Organism: Haloterrigena turkmenica DSM 5511. Proteins placed by automatic annotation (unreviewed entries).

Other members. Genes: Htur_2455 (D2RVD2), Htur_2456 (D2RVD3)

Pathway: poly-(R)-3-hydroxybutanoate biosynthesis (biopolymer metabolism) in Haloterrigena turkmenica DSM 5511.
